Pathway: Exopolysaccharide biosynthesis - Lachnoanaerobaculum umeaense
KEGG pathway lua00543
Organism: Lachnoanaerobaculum umeaense (Prokaryotes > Bacteria > Clostridia > Lachnoanaerobaculum)
Projected from a reference pathway through KEGG orthologs, so not all of it need apply to this organism.
Class: Metabolism > Glycan biosynthesis and metabolism

## Genes
  D4A81_02455: MBOAT family protein [K19294]
  cysE (D4A81_02100): serine O-acetyltransferase [K00640; EC 2.3.1.30]
